N-acetylneuraminate degradation in Microlunatus sagamiharensis

Class: Amino-sugar metabolism. Proteins placed by automatic annotation (unreviewed entries).

Sub-pathway: D-fructose 6-phosphate from N-acetylneuraminate
Step 5 of 5: glucosamine-6-phosphate deaminase (EC 3.5.99.6). Genes: nagB (SAMN04488544_3546, A0A1H2N8N0)
  alpha-D-glucosamine 6-phosphate + H2O = beta-D-fructose 6-phosphate + NH4(+) [RHEA:12172]
